Pyridoxal 5'-phosphate biosynthesis in Penicillium vulpinum

Class: Cofactor biosynthesis. Proteins placed by automatic annotation (unreviewed entries).

Member: pyridoxal 5'-phosphate synthase (glutamine hydrolyzing) (EC 4.3.3.6). Genes: PENVUL_c001G07376 (A0A1V6SEZ8)
  aldehydo-D-ribose 5-phosphate + D-glyceraldehyde 3-phosphate + L-glutamine = pyridoxal 5'-phosphate + L-glutamate + phosphate + 3 H2O + H(+) [RHEA:31507]
